# One carbon pool by folate - Oxalobacter aliiformigenes
KEGG pathway oal00670
Organism: Oxalobacter aliiformigenes (Prokaryotes > Bacteria > Betaproteobacteria > Oxalobacter)
Projected from a reference pathway through KEGG orthologs, so not all of it need apply to this organism.
Class: Metabolism > Metabolism of cofactors and vitamins

C1-unit interconversion, prokaryotes (module M00140, complete in this genome):
(1) Tetrahydrofolate <=> 5,10-Methylenetetrahydrofolate. 5,10-Methylenetetrahydrofolate + Glycine + H2O <=> Tetrahydrofolate + L-Serine (R00945, EC 2.1.2.1). Catalysed by glycine hydroxymethyltransferase: NB647_01325.
(2) 5,10-Methylenetetrahydrofolate <=> 5,10-Methenyltetrahydrofolate. 5,10-Methylenetetrahydrofolate + NADP+ <=> 5,10-Methenyltetrahydrofolate + NADPH (R01220, EC 1.5.1.5). Catalysed by methylenetetrahydrofolate dehydrogenase (NADP+) / methenyltetrahydrofolate cyclohydrolase: folD (NB647_02055).
(3) 5,10-Methenyltetrahydrofolate <=> 10-Formyltetrahydrofolate. 5,10-Methenyltetrahydrofolate + H2O <=> 10-Formyltetrahydrofolate + H+ (R01655, EC 3.5.4.9). Catalysed by methylenetetrahydrofolate dehydrogenase (NADP+) / methenyltetrahydrofolate cyclohydrolase: folD.
(4) 10-Formyltetrahydrofolate <=> Tetrahydrofolate. Tetrahydrofolate + Formate + ATP <=> ADP + Orthophosphate + 10-Formyltetrahydrofolate (R00943, EC 6.3.4.3). Catalysed by formate--tetrahydrofolate ligase: NB647_02455.

Further reactions:
- 5-Methyltetrahydrofolate <=> Tetrahydrofolate. 5-Methyltetrahydrofolate + L-Homocysteine <=> Tetrahydrofolate + L-Methionine (R00946, EC 2.1.1.13). Catalysed by 5-methyltetrahydrofolate--homocysteine methyltransferase: metH (NB647_01245).
- 5,10-Methylenetetrahydrofolate <=> Dihydrofolate. dUMP + 5,10-Methylenetetrahydrofolate <=> Dihydrofolate + dTMP (R02101, EC 2.1.1.45). Catalysed by thymidylate synthase: NB647_04880.
- Dihydrofolate <=> Tetrahydrofolate. Tetrahydrofolate + NAD+ <=> Dihydrofolate + NADH + H+ (R00936, EC 1.5.1.3). Catalysed by dihydrofolate reductase: NB647_09580.
- Dihydrofolate <=> Tetrahydrofolate. Tetrahydrofolate + NADP+ <=> Dihydrofolate + NADPH + H+ (R00939, EC 1.5.1.3). Catalysed by dihydrofolate reductase: NB647_09580.
- 5,10-Methenyltetrahydrofolate => Tetrahydrofolate. 5'-Phosphoribosylglycinamide + 5,10-Methenyltetrahydrofolate + H2O <=> 5'-Phosphoribosyl-N-formylglycinamide + Tetrahydrofolate (R04326, EC 2.1.2.2). Catalysed by phosphoribosylglycinamide formyltransferase 1: purN (NB647_07360).
- 10-Formyltetrahydrofolate => Tetrahydrofolate. L-Methionyl-tRNA + 10-Formyltetrahydrofolate <=> Tetrahydrofolate + N-Formylmethionyl-tRNA (R03940, EC 2.1.2.9). Catalysed by methionyl-tRNA formyltransferase: fmt (NB647_02110).
- 10-Formyltetrahydrofolate <=> Tetrahydrofolate. 10-Formyltetrahydrofolate + 5'-Phosphoribosylglycinamide <=> Tetrahydrofolate + 5'-Phosphoribosyl-N-formylglycinamide (R04325, EC 2.1.2.2). Catalysed by phosphoribosylglycinamide formyltransferase 1: purN.
- 10-Formyltetrahydrofolate <=> Tetrahydrofolate. 10-Formyltetrahydrofolate + 1-(5'-Phosphoribosyl)-5-amino-4-imidazolecarboxamide <=> Tetrahydrofolate + 1-(5'-Phosphoribosyl)-5-formamido-4-imidazolecarboxamide (R04560, EC 2.1.2.3). Catalysed by phosphoribosylaminoimidazolecarboxamide formyltransferase / IMP cyclohydrolase: purH (NB647_02825).
- Folate => Tetrahydrofolate. Tetrahydrofolate + 2 NAD+ <=> Folate + 2 NADH + 2 H+ (R00937, EC 1.5.1.3). Catalysed by dihydrofolate reductase: NB647_09580.
- Folate => Tetrahydrofolate. Tetrahydrofolate + 2 NADP+ <=> Folate + 2 NADPH + 2 H+ (R00940, EC 1.5.1.3). Catalysed by dihydrofolate reductase: NB647_09580.
- Folate <=> Dihydrofolate. Dihydrofolate + NAD+ <=> Folate + NADH + H+ (R02235, EC 1.5.1.3). Catalysed by dihydrofolate reductase: NB647_09580.
- Folate <=> Dihydrofolate. Dihydrofolate + NADP+ <=> Folate + NADPH + H+ (R02236, EC 1.5.1.3). Catalysed by dihydrofolate reductase: NB647_09580.

Modules complete in this genome:
- Tetrahydrofolate biosynthesis, GTP => THF (M00126)
- C1-unit interconversion, prokaryotes (M00140)
